tRNA modification in Candidatus Caldarchaeum subterraneum

Genome GCA_000270325.1 (Nitrososphaerota); 25 of 67 orthologous groups present.

- MiaB, tRNA A37 methylthiotransferase MiaB (COG0621; EC 2.8.4.3): CSUB_C0365 (BAJ50226.1, 432 aa)
  N(6)-dimethylallyladenosine(37) in tRNA + (sulfur carrier)-SH + AH2 + 2 S-adenosyl-L-methionine = 2-methylsulfanyl-N(6)-dimethylallyladenosine(37) in tRNA + (sulfur carrier)-H + 5'-deoxyadenosine + L-methionine + A + S-adenosyl-L-homocysteine + 2 H(+)
- TsaC, tRNA A37 threonylcarbamoyladenosine synthetase subunit TsaC/SUA5/YrdC (COG0009; EC 2.7.7.87): CSUB_C1250 (BAJ51101.1, 194 aa)
  L-threonine + hydrogencarbonate + ATP = L-threonylcarbamoyladenylate + diphosphate + H2O
- TsaD, tRNA A37 threonylcarbamoyltransferase TsaD (COG0533; EC 2.3.1.234): CSUB_C0441 (BAJ50302.1, 326 aa)
  L-threonylcarbamoyladenylate + adenosine(37) in tRNA = N(6)-L-threonylcarbamoyladenosine(37) in tRNA + AMP + H(+)
- Bud32, tRNA A37 threonylcarbamoyltransferase component Bud32 (COG3642): CSUB_C0442 (BAJ50303.1, 214 aa), CSUB_C0737 (BAJ50595.1, 505 aa)
- Pcc1, tRNA A37 threonylcarbamoyladenosine modification (KEOPS) complex,  Pcc1 subunit (COG2892): CSUB_C1581 (BAJ51432.1, 83 aa)
- Trm11, tRNA G10 N-methylase Trm11 (COG1041; EC 2.1.1.214): CSUB_C0559 (BAJ50419.1, 398 aa), CSUB_C0599 (BAJ50458.1, 325 aa), CSUB_C1072 (BAJ50924.1, 338 aa)
  guanosine(10) in tRNA + S-adenosyl-L-methionine = N(2)-methylguanosine(10) in tRNA + S-adenosyl-L-homocysteine + H(+)
- MnmE, tRNA U34 5-carboxymethylaminomethyl modifying GTPase MnmE/TrmE (COG0486): CSUB_C0102 (BAJ49965.1, 183 aa)
- QueC, 7-cyano-7-deazaguanine synthase (queuosine biosynthesis) (COG0603; EC 6.3.4.20): CSUB_C1682 (BAJ51533.1, 216 aa)
  7-carboxy-7-carbaguanine + NH4(+) + 2 ATP = 7-cyano-7-carbaguanine + 2 AMP + 2 diphosphate + 2 H(+)
- QueD, 6-pyruvoyl-tetrahydropterin synthase (COG0720; EC 4.1.2.50): CSUB_C1681 (BAJ51532.1, 156 aa)
  7,8-dihydroneopterin 3'-triphosphate + H2O = 6-carboxy-5,6,7,8-tetrahydropterin + triphosphate + acetaldehyde + 2 H(+)
- CCA1, tRNA nucleotidyltransferase (CCA-adding enzyme) (COG1746; EC 2.7.7.72): CSUB_C1078 (BAJ50930.1, 453 aa)
  a tRNA precursor + 2 CTP + ATP = a tRNA with a 3' CCA end + 3 diphosphate
- Cgi121, tRNA threonylcarbamoyladenosine modification (KEOPS) complex,  Cgi121 subunit (COG1617): CSUB_C1249 (BAJ51100.1, 177 aa)
- Gcd14, tRNA A58 N-methylase Trm61 (COG2519; EC 2.1.1.220): CSUB_C1414 (BAJ51265.1, 236 aa)
  adenosine(58) in tRNA + S-adenosyl-L-methionine = N(1)-methyladenosine(58) in tRNA + S-adenosyl-L-homocysteine + H(+)
- Pus10, tRNA U54 and U55 pseudouridine synthase Pus10 (COG1258; EC 5.4.99.25): CSUB_C0185 (BAJ50046.1, 439 aa)
  uridine(55) in tRNA = pseudouridine(55) in tRNA
- SEN2, tRNA splicing endonuclease subunit SEN34 (COG1676; EC 4.6.1.16): CSUB_C0347 (BAJ50208.1, 174 aa), CSUB_C1436 (BAJ51287.1, 178 aa)
  pretRNA = a 3'-half-tRNA molecule with a 5'-OH end + a 5'-half-tRNA molecule with a 2',3'-cyclic phosphate end + an intron with a 2',3'-cyclic phosphate and a 5'-hydroxyl terminus
- Tgt, Queuine/archaeosine tRNA-ribosyltransferase (COG0343; EC 2.4.2.29): CSUB_C1315 (BAJ51166.1, 519 aa)
  7-aminomethyl-7-carbaguanine + guanosine(34) in tRNA = 7-aminomethyl-7-carbaguanosine(34) in tRNA + guanine
- TiaS, tRNA(Ile2) C34 agmatinyltransferase TiaS (COG1571; EC 6.3.4.22): CSUB_C1139 (BAJ50991.1, 419 aa)
  cytidine(34) in tRNA(Ile2) + agmatine + ATP + H2O = 2-agmatinylcytidine(34) in tRNA(Ile2) + AMP + 2 phosphate + 2 H(+)
- TilS, tRNA(Ile)-lysidine synthase TilS/MesJ or tRNA-C32 2-thiocytidine synthase TtcA (COG0037; EC 6.3.4.19;EC 2.8.1.-): CSUB_C1189 (BAJ51041.1, 308 aa)
  cytidine(34) in tRNA(Ile2) + L-lysine + ATP = lysidine(34) in tRNA(Ile2) + AMP + diphosphate + H(+)
- Trm4, tRNA-C34 or C48 C5-methylase Trm4/Trm9 (COG0144; EC:2.1.1.229;EC 2.1.1.-): CSUB_C1516 (BAJ51367.1, 320 aa)
  5-(carboxymethyl)uridine(34) in tRNA + S-adenosyl-L-methionine = 5-(2-methoxy-2-oxoethyl)uridine(34) in tRNA + S-adenosyl-L-homocysteine
- Trm5, tRNA-G37 N-methylase Trm5 (COG2520; EC 2.1.1.228): CSUB_C0828 (BAJ50685.1, 318 aa), CSUB_C1650 (BAJ51501.1, 260 aa)
  guanosine(37) in tRNA + S-adenosyl-L-methionine = N(1)-methylguanosine(37) in tRNA + S-adenosyl-L-homocysteine + H(+)
- Trm7, tRNA-C32/G34 (ribose-2'-O)-methylase Trm7 (COG0293; EC 2.1.1.205): CSUB_C0285 (BAJ50146.1, 224 aa)
  cytidine(32)/guanosine(34) in tRNA + 2 S-adenosyl-L-methionine = 2'-O-methylcytidine(32)/2'-O-methylguanosine(34) in tRNA + 2 S-adenosyl-L-homocysteine + 2 H(+)
- TrmO, tRNA (Thr-GGU) A37 N6-methylase (COG1720; EC 2.1.1.-): CSUB_C0538 (BAJ50398.1, 156 aa), CSUB_C0837 (BAJ50694.1, 155 aa)
- Trm1, tRNA-G26 N,N-dimethylase Trm1 (COG1867; EC 2.1.1.216): CSUB_C0284 (BAJ50145.1, 366 aa)
  guanosine(26) in tRNA + 2 S-adenosyl-L-methionine = N(2)-dimethylguanosine(26) in tRNA + 2 S-adenosyl-L-homocysteine + 2 H(+)
- Trm14, tRNA-G6 N2-methylase Trm14 (COG0116; EC 2.1.1.256): CSUB_C1144 (BAJ50996.1, 377 aa)
  guanosine(6) in tRNA + S-adenosyl-L-methionine = N(2)-methylguanosine(6) in tRNA + S-adenosyl-L-homocysteine + H(+)
- TruB, tRNA-U55 pseudouridine synthase TruB (COG0130; EC 5.4.99.25): CSUB_C0485 (BAJ50346.1, 240 aa)
  uridine(55) in tRNA = pseudouridine(55) in tRNA
- Tyw1, Wyosine [tRNA(Phe)-imidazoG37] synthetase (COG0731; EC 4.1.3.44): CSUB_C1598 (BAJ51449.1, 337 aa)
  N(1)-methylguanosine(37) in tRNA(Phe) + pyruvate + S-adenosyl-L-methionine = 4-demethylwyosine(37) in tRNA(Phe) + 5'-deoxyadenosine + L-methionine + CO2 + H2O
Not found in this genome: DusA (COG0042), MiaA (COG0324), MiaE (COG4445), TsaB (COG1214), TsaE (COG0802), TcdA (COG1179), TrmB (COG0220), TrmD (COG0336), MnmA (COG0482), MnmC (COG4121), MnmG (COG0445), PcnB (COG0617), QueA (COG0809), QueE (COG0602), QueFC (COG0780), QueG (COG1600), SelU (COG2603), SpoU (COG0566), TadA (COG0590), Tan1 (COG1818), RluF (COG1187), Thg1 (COG4021), TmcA (COG1444), TmcAL (COG1323), Trl1 (COG5324), TrmA (COG2265), TrmFO (COG1206), TrmJ (COG0565), Dcm (COG0270), CmoB (COG0500), CmoM (COG2227), TapT (COG1187), TrmK (COG2384), TrmL (COG0219), TrmN6 (COG4123), TrmR (COG4122), TrmY (COG1901), Trm10 (COG2419), TruA (COG0101), TruD (COG0585), Tyw3 (COG1590),  (COG2117)
